Gut microbiome atlas model msp_0830: Glutathione metabolism
Organism: unclassified Rhodospirillaceae (metagenomic species pangenome msp_0830)
14 reactions.
The model file names no subsystems; reactions are grouped by the subsystem or pathway that their identifiers have in BiGG, VMH, KEGG or MetaCyc, so a group may be only a fragment of its pathway.

1. 5-Oxoproline amidohydrolase (ATP-hydrolysing) (rxn00186), EC 3.5.2.9
   2 H2O + ATP + 5-Oxoproline -> ADP + Phosphate + L-Glutamate + H+  (cytosol)

2. glutathione hydralase (periplasmic) (rxn00350), EC 2.3.2.2, 3.4.11.4
   H2O + GSH <-> L-Glutamate + Cys-Gly  (cytosol)

3. membrane alanyl aminopeptidase (rxn00650), EC 3.4.11.2, 3.4.11.1, 3.4.11.23, 3.4.13.3
   H2O + Cys-Gly <-> Glycine + L-Cysteine  (cytosol)

4. gamma-L-Glutamyl-L-cysteinyl-glycine:spermidine ligase (ADP-forming) (rxn01403), EC 6.3.1.8, 6.3.1.9
   ATP + GSH + Spermidine -> ADP + Phosphate + H+ + Glutathionylspermidine  (cytosol)

5. gamma-L-Glutamyl-L-cysteinyl-glycine:spermidine amidase (rxn01404), EC 3.5.1.-, 3.5.1.78
   H2O + Glutathionylspermidine <-> GSH + Spermidine  (cytosol)

6. Glutathionylspermidine:glutathione ligase (ADP-forming) (rxn02706), EC 6.3.1.9
   ATP + GSH + Glutathionylspermidine -> ADP + Phosphate + H+ + TSH  (cytosol)

7. glutathione:glutathionylspermidine amidase (rxn12040), EC 3.5.1.-
   H2O + TSH <-> GSH + Glutathionylspermidine  (cytosol)

8. glutathione:glutathionylaminopropylcadaverine amidase (rxn12041), EC 3.5.1.-
   H2O + Homotrypanothione <-> GSH + Glutathionylaminopropylcadaverine  (cytosol)

9. glutathione:spermine ligase (ADP-forming) (rxn12042), EC 6.3.1.9
   ATP + GSH + Spermine -> ADP + Phosphate + H+ + Glutathionylspermine  (cytosol)

10. glutathione:glutathionylspermine ligase (ADP-forming) (rxn12043), EC 6.3.1.9
   ATP + GSH + Glutathionylspermine -> ADP + Phosphate + H+ + Bis(glutathionyl)spermine  (cytosol)

11. glutathione:aminopropylcadaverine ligase (ADP-forming) (rxn12044), EC 6.3.1.9
   ATP + GSH + Aminopropylcadaverine -> ADP + Phosphate + H+ + Glutathionylaminopropylcadaverine  (cytosol)

12. glutathione:glutathionylaminopropylcadaverine ligase (ADP-forming) (rxn12045), EC 6.3.1.9
   ATP + GSH + Glutathionylaminopropylcadaverine -> ADP + Phosphate + H+ + Homotrypanothione  (cytosol)

13. 2'-deoxyribonucleoside-diphosphate:trypanothione-disulfide (rxn12054), EC 1.17.4.1
   TSH + Ribonucleoside diphosphate -> H2O + TSST + 2'-Deoxyribonucleoside diphosphate  (cytosol)

14. 2'-deoxyribonucleoside-diphosphate:tryparedoxin-disulfide (rxn12053), EC 1.17.4.1
   H2O + 2'-Deoxyribonucleoside diphosphate + Tryparedoxin disulfide -> 2 H+ + Ribonucleoside diphosphate + Tryparedoxin  (cytosol)